L-tyrosine degradation I

Organism: Capsella grandiflora
Source: CgrandifloraCyc enzyme list, placed on PMN pathways by enzyme name (computationally predicted pathway/genome database)

Reactions in order:
1. L-tyrosine + 2-oxoglutarate <=> 3-(4-hydroxyphenyl)pyruvate + L-glutamate (EC 2.6.1.1, 2.6.1.57, 2.6.1.5, 2.6.1.27; TYROSINE-AMINOTRANSFERASE-RXN)
   enzyme: tyrosine aminotransferase, encoded by Cagra.1777s0014, Cagra.0277s0012, Cagra.1725s0107, Cagra.24344s0001, Cagra.4622s0006
2. 3-(4-hydroxyphenyl)pyruvate + dioxygen => CO2 + homogentisate (EC 1.13.11.27; 4-HYDROXYPHENYLPYRUVATE-DIOXYGENASE-RXN)
   enzyme: 4-hydroxyphenylpyruvate dioxygenase, encoded by Cagra.1671s0286
3. dioxygen + homogentisate => H+ + 4-maleyl-acetoacetate (EC 1.13.11.5; HOMOGENTISATE-12-DIOXYGENASE-RXN)
   enzyme: homogentisate oxygenase, encoded by Cagra.1645s0005
4. 4-maleyl-acetoacetate => 4-fumaryl-acetoacetate (EC 5.2.1.2; MALEYLACETOACETATE-ISOMERASE-RXN)
   no enzyme is linked to this step in the database
5. 4-fumaryl-acetoacetate + H2O => fumarate + acetoacetate + H+ (EC 3.7.1.2; FUMARYLACETOACETASE-RXN)
   enzyme: fumarylacetoacetate hydrolase, encoded by Cagra.0568s0114

Genes (8): Cagra.1777s0014, Cagra.0277s0012, Cagra.1725s0107, Cagra.24344s0001, Cagra.4622s0006, Cagra.1671s0286, Cagra.1645s0005, Cagra.0568s0114

Identifier: TYRFUMCAT-PWY
Synonyms: tyrosine fumarate catabolism
Pathway class: L-tyrosine Degradation
Evidence in the reference record: computational

Summary (from the reference record of this pathway):
This pathway of L-tyrosine degradation has been characterized in mammals, some bacteria, and the fungi Aspergillus nidulans and Aspergillus fumigatus [PMID 9734339, 7568087, 15262943, 19028908] and reviewed in [PMID 15581571] and [PMID 11567547]. L-Phenylalanine degradation shares this pathway after its initial hydroxylation to L-tyrosine (see MetaCyc pathway L-phenylalanine degradation I (aerobic)). Aspergillus nidulans also degrades phenylacetate via 2-hydroxyphenylacetate to homogentisate using this pathway [PMID 7673153]. The pathway ends in intermediates of central metabolism, as indicated by the pathway links. Deficiencies of enzymes in this pathway have been associated with several human genetic disorders (as indicated in the comments for the individual enzymes in this pathway). Homogentisate is a central intermediate. In addition to being further catabolized, it can also be a biosynthetic precursor for melanins (in [PMID 8071207]), and is used by higher plants in the biosynthesis of plastoquinone and tocopherols (in [PMID 15157070] and reviewed in [PMID 15581571]) (see MetaCyc pathways plastoquinol-9 biosynthesis I and vitamin E biosynthesis (tocopherols)).

This pathway does not occur in Escherichia coli and Salmonella, which cannot utilize L-tyrosine as a carbon and energy source (McFall, E. and Newman E. G. in [Neidhardt87]). The pathway is also lacking in the yeast Saccharomyces cerevisiae which uses a limited number of carbon sources for growth, but can use most amino acids as sole nitrogen source (in [PMID 15933030]) (see MetaCyc pathways L-phenylalanine degradation II (anaerobic) and L-phenylalanine degradation III).

A variation of this pathway has been reported in some Gram positive bacteria that can degrade L-tyrosine via 2,5-dihydroxyphenylacetate (homoprotocatechuate), rather than homogentisate, to pyruvate and succinate [PMID 931949, 20216]. Another variation has been shown in the gram positive bacterium Nocardia sp. 239 which can degrade L-tyrosine to homogentisate via p-hydroxyphenylpyruvate, p-hydroxyphenylacetaldehyde, and p-hydroxyphenylacetate. D- and L-phenylalanine were similarly degraded by this organism via the corresponding non-hydroxylated compounds [deBoer88a]. There is also evidence that the yeast Yarrowia lipolytica can degrade tyrosine to homogentisate through these intermediates [PMID 11472920]. Among the archaea, however, there is little information regarding aromatic amino acid degradation, even in the well studied hyperthermophile Pyrococcus furiosus (in [PMID 15803651]), although a preliminary pathway has been proposed [PMID 8206994].
